Terpenoid backbone biosynthesis - Ectopseudomonas hydrolytica
KEGG pathway phf00900
Organism: Ectopseudomonas hydrolytica (Prokaryotes > Bacteria > other Gammaproteobacteria > Ectopseudomonas)
Projected from a reference pathway through KEGG orthologs, so not all of it need apply to this organism.
Only part of this genome's gene assignments is listed here.
Class: Metabolism > Metabolism of terpenoids and polyketides

C5 isoprenoid biosynthesis, non-mevalonate pathway (module M00096, partly present)
1) D-Glyceraldehyde 3-phosphate + Pyruvate <=> 1-Deoxy-D-xylulose 5-phosphate. Pyruvate + D-Glyceraldehyde 3-phosphate <=> 1-Deoxy-D-xylulose 5-phosphate + CO2 (R05636, EC 2.2.1.7). Catalysed by 1-deoxy-D-xylulose-5-phosphate synthase: dxs (NLY38_21640).
2) 1-Deoxy-D-xylulose 5-phosphate => 2-C-Methyl-D-erythritol 4-phosphate. 2-C-Methyl-D-erythritol 4-phosphate + NADP+ <=> 1-Deoxy-D-xylulose 5-phosphate + NADPH + H+ (R05688, EC 1.1.1.267). Catalysed by 1-deoxy-D-xylulose-5-phosphate reductoisomerase: ispC (NLY38_07455).
3) 2-C-Methyl-D-erythritol 4-phosphate => 4-(Cytidine 5'-diphospho)-2-C-methyl-D-erythritol. 2-C-Methyl-D-erythritol 4-phosphate + CTP <=> 4-(Cytidine 5'-diphospho)-2-C-methyl-D-erythritol + Diphosphate (R05633, EC 2.7.7.60). Catalysed by 2-C-methyl-D-erythritol 4-phosphate cytidylyltransferase: ispD (NLY38_07535).
4) 4-(Cytidine 5'-diphospho)-2-C-methyl-D-erythritol => 2-Phospho-4-(cytidine 5'-diphospho)-2-C-methyl-D-erythritol. 4-(Cytidine 5'-diphospho)-2-C-methyl-D-erythritol + ATP <=> 2-Phospho-4-(cytidine 5'-diphospho)-2-C-methyl-D-erythritol + ADP (R05634, EC 2.7.1.148). Catalysed by 4-diphosphocytidyl-2-C-methyl-D-erythritol kinase: ispE (NLY38_05445).
5) 2-Phospho-4-(cytidine 5'-diphospho)-2-C-methyl-D-erythritol => 2-C-Methyl-D-erythritol 2,4-cyclodiphosphate. 2-Phospho-4-(cytidine 5'-diphospho)-2-C-methyl-D-erythritol <=> 2-C-Methyl-D-erythritol 2,4-cyclodiphosphate + CMP (R05637, EC 4.6.1.12). Catalysed by 2-C-methyl-D-erythritol 2,4-cyclodiphosphate synthase: ispF (NLY38_07560).
6) 2-C-Methyl-D-erythritol 2,4-cyclodiphosphate => 1-Hydroxy-2-methyl-2-butenyl 4-diphosphate. 2-C-Methyl-D-erythritol 2,4-cyclodiphosphate + 2 Reduced ferredoxin <=> 1-Hydroxy-2-methyl-2-butenyl 4-diphosphate + H2O + 2 Oxidized ferredoxin (R08689, EC 1.17.7.1). Catalysed by (E)-4-hydroxy-3-methylbut-2-enyl-diphosphate synthase: ispG (NLY38_19950). Alternatively: 1-Hydroxy-2-methyl-2-butenyl 4-diphosphate + H2O + Oxidized flavodoxin <=> 2-C-Methyl-D-erythritol 2,4-cyclodiphosphate + Reduced flavodoxin (R10859, EC 1.17.7.3). Catalysed by (E)-4-hydroxy-3-methylbut-2-enyl-diphosphate synthase: ispG.
7) 1-Hydroxy-2-methyl-2-butenyl 4-diphosphate => Isopentenyl diphosphate. 1-Hydroxy-2-methyl-2-butenyl 4-diphosphate + 2 Reduced ferredoxin + 2 H+ <=> Isopentenyl diphosphate + 2 Oxidized ferredoxin + H2O (R05884, EC 1.17.7.4). Catalysed by 4-hydroxy-3-methylbut-2-en-1-yl diphosphate reductase: ispH (NLY38_04840).
8) Isopentenyl diphosphate <=> Dimethylallyl diphosphate. Reaction R01123.

Further reactions
- Acetyl-CoA <=> Acetoacetyl-CoA. 2 Acetyl-CoA <=> CoA + Acetoacetyl-CoA (R00238, EC 2.3.1.9). Catalysed by acetyl-CoA C-acetyltransferase: NLY38_13770.
- trans-Anhydromevalonate 5-phosphate => Isopentenyl phosphate. trans-Anhydromevalonate 5-phosphate <=> Isopentenyl phosphate + CO2 (R12895, EC 4.1.1.126). Catalysed by flavin prenyltransferase: ubiX (NLY38_21545).
- 1-Hydroxy-2-methyl-2-butenyl 4-diphosphate => Dimethylallyl diphosphate. Dimethylallyl diphosphate + 2 Oxidized ferredoxin + H2O <=> 1-Hydroxy-2-methyl-2-butenyl 4-diphosphate + 2 Reduced ferredoxin + 2 H+ (R08210, EC 1.17.7.4). Catalysed by 4-hydroxy-3-methylbut-2-en-1-yl diphosphate reductase: ispH.
- trans,trans-Farnesyl diphosphate => di-trans,poly-cis-Undecaprenyl diphosphate. trans,trans-Farnesyl diphosphate + 8 Isopentenyl diphosphate <=> di-trans,poly-cis-Undecaprenyl diphosphate + 8 Diphosphate (R06447, EC 2.5.1.31). Catalysed by undecaprenyl diphosphate synthase: uppS (NLY38_07445).
